DNA IR-damage and cellular response via ATR (part 3 of 4)
Organism: Canis familiaris. WikiPathways WP4016.
This pathway was inferred from Homo sapiens pathway WP4016.gpml (WP4016_r141198) with a 88.0% conversion rate.
Classified as: altered double-strand DNA repair pathway; G2/M checkpoint pathway; G1/S DNA damage checkpoint pathway; ATM and Rad3-related (ATR) signaling pathway; Seckel syndrome; altered single-strand DNA repair pathway; skin cancer; cancer

- Lamb, P et al. (1986) Characterization of the human p53 gene. Mol Cell Biol. PMID 2946935
- Smits VA et al. (2006) Rapid PIKK-dependent release of Chk1 from chromatin promotes the DNA-damage checkpoint response. Curr Biol. PMID 16360315
- Polanowska J et al. (2006) A conserved pathway to activate BRCA1-dependent ubiquitylation at DNA damage sites. EMBO J. PMID 16628214
- Kemp MG et al. (2010) An alternative form of replication protein a expressed in normal human tissues supports DNA repair. J Biol Chem. PMID 19996105
- Jensik PJ et al. (2012) Deformed epidermal autoregulatory factor-1 (DEAF1) interacts with the Ku70 subunit of the DNA-dependent protein kinase complex. PLoS One. PMID 22442688
- Kamitani T et al. (1998) Covalent modification of PML by the sentrin family of ubiquitin-like proteins. J Biol Chem. PMID 9452416
- Kagawa W et al. (2001) Homologous pairing promoted by the human Rad52 protein. J Biol Chem. PMID 11454867
- Dou H et al. (2010) Regulation of DNA repair through deSUMOylation and SUMOylation of replication protein A complex. Mol Cell. PMID 20705237
- Lindon C et al. (2004) Ordered proteolysis in anaphase inactivates Plk1 to contribute to proper mitotic exit in human cells. J Cell Biol. PMID 14734534
- Peuscher MH et al. (2011) DNA-damage response and repair activities at uncapped telomeres depend on RNF8. Nat Cell Biol. PMID 21857671
- Sigurdsson S et al. (2002) Homologous DNA pairing by human recombination factors Rad51 and Rad54. J Biol Chem. PMID 12205100
- Vicart A et al. (2006) Increased chromatin association of Sp1 in interphase cells by PP2A-mediated dephosphorylations. J Mol Biol. PMID 17049555
- Sar F et al. (2004) Human claspin is a ring-shaped DNA-binding protein with high affinity to branched DNA structures. J Biol Chem. PMID 15226314
- Brzovic PS et al. (2001) Structure of a BRCA1-BARD1 heterodimeric RING-RING complex. Nat Struct Biol. PMID 11573085
- Longerich S et al. (2009) FANCI binds branched DNA and is monoubiquitinated by UBE2T-FANCL. J Biol Chem. PMID 19589784
- Friedman JR et al. (1996) KAP-1, a novel corepressor for the highly conserved KRAB repression domain. Genes Dev. PMID 8769649
- Wang Y et al. (2002) Dual localization of human DNA topoisomerase IIIalpha to mitochondria and nucleus. Proc Natl Acad Sci U S A. PMID 12209014
- Rual JF et al. (2005) Towards a proteome-scale map of the human protein-protein interaction network. Nature. PMID 16189514
- Zhang X et al. (2004) Artemis is a phosphorylation target of ATM and ATR and is involved in the G2/M DNA damage checkpoint response. Mol Cell Biol. PMID 15456891
- Okuda M et al. (2000) Nucleophosmin/B23 is a target of CDK2/cyclin E in centrosome duplication. Cell. PMID 11051553
- Pabla N et al. (2011) hMSH2 recruits ATR to DNA damage sites for activation during DNA damage-induced apoptosis. J Biol Chem. PMID 21285353
- Solyom S et al. (2012) Breast cancer-associated Abraxas mutation disrupts nuclear localization and DNA damage response functions. Sci Transl Med. PMID 22357538
- Iwabuchi K et al. (2003) Potential role for 53BP1 in DNA end-joining repair through direct interaction with DNA. J Biol Chem. PMID 12824158
- Yan Z et al. (2002) RAP80, a novel nuclear protein that interacts with the retinoid-related testis-associated receptor. J Biol Chem. PMID 12080054
- Wang B et al. (2007) Abraxas and RAP80 form a BRCA1 protein complex required for the DNA damage response. Science. PMID 17525340
- Kawabe T et al. (2000) Differential regulation of human RecQ family helicases in cell transformation and cell cycle. Oncogene. PMID 11032027
- Wang X et al. (2004) Functional interaction of monoubiquitinated FANCD2 and BRCA2/FANCD1 in chromatin. Mol Cell Biol. PMID 15199141
- Liu S et al. (2011) RING finger and WD repeat domain 3 (RFWD3) associates with replication protein A (RPA) and facilitates RPA-mediated DNA damage response. J Biol Chem. PMID 21558276
- Shao G et al. (2009) The Rap80-BRCC36 de-ubiquitinating enzyme complex antagonizes RNF8-Ubc13-dependent ubiquitination events at DNA double strand breaks. Proc Natl Acad Sci U S A. PMID 19202061
- Muris DF et al. (1994) Cloning of human and mouse genes homologous to RAD52, a yeast gene involved in DNA repair and recombination. Mutat Res. PMID 7526206
- Fu X et al. (2010) RFWD3-Mdm2 ubiquitin ligase complex positively regulates p53 stability in response to DNA damage. Proc Natl Acad Sci U S A. PMID 20173098
- Roshak AK et al. (2000) The human polo-like kinase, PLK, regulates cdc2/cyclin B through phosphorylation and activation of the cdc25C phosphatase. Cell Signal. PMID 11202906
- Kadam S et al. (2000) Functional selectivity of recombinant mammalian SWI/SNF subunits. Genes Dev. PMID 11018012
- Strausfeld U et al. (1994) Activation of p34cdc2 protein kinase by microinjection of human cdc25C into mammalian cells. Requirement for prior phosphorylation of cdc25C by p34cdc2 on sites phosphorylated at mitosis. J Biol Chem. PMID 8119945
- Thacker J et al. (1990) DNA-break repair, radioresistance of DNA synthesis, and camptothecin sensitivity in the radiation-sensitive irs mutants: comparisons to ataxia-telangiectasia cells. Mutat Res. PMID 2308592
- Haracska L et al. (2002) Stimulation of DNA synthesis activity of human DNA polymerase kappa by PCNA. Mol Cell Biol. PMID 11784855
- Yu X et al. (2006) BRCA1 ubiquitinates its phosphorylation-dependent binding partner CtIP. Genes Dev. PMID 16818604
- Li L et al. (1999) hRAD17, a structural homolog of the Schizosaccharomyces pombe RAD17 cell cycle checkpoint gene, stimulates p53 accumulation. Oncogene. PMID 10208430
- Niu H et al. (1998) Antigen receptor signaling induces MAP kinase-mediated phosphorylation and degradation of the BCL-6 transcription factor. Genes Dev. PMID 9649500
- Ramachandran V et al. (2007) Cyclin A degradation employs preferentially used lysines and a cyclin box function other than Cdk1 binding. Cell Cycle. PMID 17314514
- Stewart GS et al. (2003) MDC1 is a mediator of the mammalian DNA damage checkpoint. Nature. PMID 12607005
- Matsumoto Y et al. (1998) Catalytic center of DNA polymerase beta for excision of deoxyribose phosphate groups. Biochemistry. PMID 9572863
- Hisanaga S et al. (2010) Regulation and role of cyclin-dependent kinase activity in neuronal survival and death. J Neurochem. PMID 21044075
- Tavtigian SV et al. (1996) The complete BRCA2 gene and mutations in chromosome 13q-linked kindreds. Nat Genet. PMID 8589730
- Tong D et al. (2003) Rad52 gene mutations in breast/ovarian cancer families and sporadic ovarian carcinoma patients. Oncol Rep. PMID 12883740
- Feki A et al. (2005) BARD1 induces apoptosis by catalysing phosphorylation of p53 by DNA-damage response kinase. Oncogene. PMID 15782130
- Wang B et al. (2002) 53BP1, a mediator of the DNA damage checkpoint. Science. PMID 12364621
- Marston NJ et al. (1999) Interaction between the product of the breast cancer susceptibility gene BRCA2 and DSS1, a protein functionally conserved from yeast to mammals. Mol Cell Biol. PMID 10373512
- Morris JR et al. (2004) BRCA1 : BARD1 induces the formation of conjugated ubiquitin structures, dependent on K6 of ubiquitin, in cells during DNA replication and repair. Hum Mol Genet. PMID 14976165
- Takaya J et al. (2013) Protein interaction and cellular localization of human CDC45. J Biochem. PMID 23364835
- Kim KJ et al. (2008) Determination of three-dimensional structure and residues of the novel tumor suppressor AIMP3/p18 required for the interaction with ATM. J Biol Chem. PMID 18343821
- Medhurst AL et al. (2001) Direct interactions of the five known Fanconi anaemia proteins suggest a common functional pathway. Hum Mol Genet. PMID 11157805
- Kolas NK et al. (2007) Orchestration of the DNA-damage response by the RNF8 ubiquitin ligase. Science. PMID 18006705
- Morgan MA et al. (2015) Molecular Pathways: Overcoming Radiation Resistance by Targeting DNA Damage Response Pathways. Clin Cancer Res. PMID 26133775
- Miki Y et al. (1994) A strong candidate for the breast and ovarian cancer susceptibility gene BRCA1. Science. PMID 7545954
- Oluwagbemiga LA et al. (2012) Seventeen years after BRCA1: what is the BRCA mutation status of the breast cancer patients in Africa? - a systematic review. Springerplus. PMID 23519070
- Ji JY et al. (2004) Both cyclin B levels and DNA-replication checkpoint control the early embryonic mitoses in Drosophila. Development. PMID 14681192
- Gibbs-Seymour I et al. (2016) HPF1/C4orf27 Is a PARP-1-Interacting Protein that Regulates PARP-1 ADP-Ribosylation Activity. Mol Cell. PMID 27067600
- Tréand C et al. (2006) Requirement for SWI/SNF chromatin-remodeling complex in Tat-mediated activation of the HIV-1 promoter. EMBO J. PMID 16601680
- Puranam KL et al. (1994) Cloning and characterization of RECQL, a potential human homologue of the Escherichia coli DNA helicase RecQ. J Biol Chem. PMID 7961977
- Liebl J et al. (2010) Cyclin-dependent kinase 5 regulates endothelial cell migration and angiogenesis. J Biol Chem. PMID 20826806
- Yan J et al. (2008) RAP80 responds to DNA damage induced by both ionizing radiation and UV irradiation and is phosphorylated at Ser 205. Cancer Res. PMID 18519686
- Infantino V et al. (2011) Identification of a novel Sp1 splice variant as a strong transcriptional activator. Biochem Biophys Res Commun. PMID 21798247
- Bansbach CE et al. (2009) The annealing helicase SMARCAL1 maintains genome integrity at stalled replication forks. Genes Dev. PMID 19793861
- Varon R et al. (2001) Mutations in the Nijmegen Breakage Syndrome gene (NBS1) in childhood acute lymphoblastic leukemia (ALL). Cancer Res. PMID 11325820
- Cimprich KA et al. (2008) ATR: an essential regulator of genome integrity. Nat Rev Mol Cell Biol. PMID 18594563
- Miki Y et al. (1996) Mutation analysis in the BRCA2 gene in primary breast cancers. Nat Genet. PMID 8640237
- Wijnen J et al. (1997) Hereditary nonpolyposis colorectal cancer families not complying with the Amsterdam criteria show extremely low frequency of mismatch-repair-gene mutations. Am J Hum Genet. PMID 9311737
- Flores O et al. (2010) Nuclear targeting of cyclin-dependent kinase 2 reveals essential roles of cyclin-dependent kinase 2 localization and cyclin E in vitamin D-mediated growth inhibition. Endocrinology. PMID 20147522
- Roos-Mattjus P et al. (2003) Phosphorylation of human Rad9 is required for genotoxin-activated checkpoint signaling. J Biol Chem. PMID 12709442
- Kim SS et al. (2011) Expression of AIMP1, 2 and 3, the scaffolds for the multi-tRNA synthetase complex, is downregulated in gastric and colorectal cancer. Tumori. PMID 21789020
- Blasina A et al. (1999) A human homologue of the checkpoint kinase Cds1 directly inhibits Cdc25 phosphatase. Curr Biol. PMID 9889122
- LaRocque JR et al. (2007) Drosophila ATR in double-strand break repair. Genetics. PMID 17194776
- Courey AJ et al. (1988) Analysis of Sp1 in vivo reveals multiple transcriptional domains, including a novel glutamine-rich activation motif. Cell. PMID 3142690
- Park BJ et al. (2005) The haploinsufficient tumor suppressor p18 upregulates p53 via interactions with ATM/ATR. Cell. PMID 15680327
- Brady ME et al. (1999) Tip60 is a nuclear hormone receptor coactivator. J Biol Chem. PMID 10364196
- Deming PB et al. (2002) ATR enforces the topoisomerase II-dependent G2 checkpoint through inhibition of Plk1 kinase. J Biol Chem. PMID 12147700
- Harbour JW et al. (1999) Cdk phosphorylation triggers sequential intramolecular interactions that progressively block Rb functions as cells move through G1. Cell. PMID 10499802
- Stolz A et al. (2010) The CHK2-BRCA1 tumour suppressor pathway ensures chromosomal stability in human somatic cells. Mat Cell Biol. PMID 20364141
- Whitfield WG et al. (1990) The A- and B-type cyclins of Drosophila are accumulated and destroyed in temporally distinct events that define separable phases of the G2-M transition. EMBO J. PMID 2142452
- Regad T et al. (2001) PML mediates the interferon-induced antiviral state against a complex retrovirus via its association with the viral transactivator. EMBO J. PMID 11432836
- Savitsky K et al. (1995) A single ataxia telangiectasia gene with a product similar to PI-3 kinase. Science. PMID 7792600
- Chen G et al. (1996) The product of the ATM gene is a 370-kDa nuclear phosphoprotein. J Biol Chem. PMID 8969240
- Hirai I et al. (2004) Human hRad1 but not hRad9 protects hHus1 from ubiquitin-proteasomal degradation. Oncogene. PMID 15122316
- Nieduszynski CA et al. (2002) Whole-genome analysis of animal A- and B-type cyclins. Genome Biol. PMID 12537559
- Post S et al. (2001) Phosphorylation of serines 635 and 645 of human Rad17 is cell cycle regulated and is required for G(1)/S checkpoint activation in response to DNA damage. Proc Natl Acad Sci U S A. PMID 11687627
- Unsal-Kaçmaz K et al. (2004) Quaternary structure of ATR and effects of ATRIP and replication protein A on its DNA binding and kinase activities. Mol Cell Biol. PMID 14729973
- Kawai T et al. (2012) Frequent somatic mosaicism of NEMO in T cells of patients with X-linked anhidrotic ectodermal dysplasia with immunodeficiency. Blood. PMID 22517901
- Garcia-Higuera I et al. (2001) Interaction of the Fanconi anemia proteins and BRCA1 in a common pathway. Mol Cell. PMID 11239454
- Cordier F et al. (2009) The zinc finger of NEMO is a functional ubiquitin-binding domain. J Biol Chem. PMID 19033441
- Tibbetts RS et al. (1999) A role for ATR in the DNA damage-induced phosphorylation of p53. Genes Dev. PMID 9925639
- Ball HL et al. (2005) ATRIP binding to replication protein A-single-stranded DNA promotes ATR-ATRIP localization but is dispensable for Chk1 phosphorylation. Mol Biol Cell. PMID 15743907
- Ishiai M et al. (2008) FANCI phosphorylation functions as a molecular switch to turn on the Fanconi anemia pathway. Nat Struct Mol Biol. PMID 18931676
- Sleeth KM et al. (2007) RPA mediates recombination repair during replication stress and is displaced from DNA by checkpoint signalling in human cells. J Mol Biol. PMID 17765923
- Lee DH et al. (2010) A PP4 phosphatase complex dephosphorylates RPA2 to facilitate DNA repair via homologous recombination. Nat Struct Mol Biol. PMID 20154705
- Zou L et al. (2003) Sensing DNA damage through ATRIP recognition of RPA-ssDNA complexes. Science. PMID 12791985
- DeMott MS et al. (1998) Replication protein A stimulates long patch DNA base excision repair. J Biol Chem. PMID 9765279
- Freie BW et al. (2004) A role for the Fanconi anemia C protein in maintaining the DNA damage-induced G2 checkpoint. J Biol Chem. PMID 15377654
- Sims AE et al. (2007) FANCI is a second monoubiquitinated member of the Fanconi anemia pathway. Nat Struct Mol Biol. PMID 17460694
- Lee BI et al. (1999) The RAD2 domain of human exonuclease 1 exhibits 5' to 3' exonuclease and flap structure-specific endonuclease activities. J Biol Chem. PMID 10608837
- Zhang J. (2013) The role of BRCA1 in homologous recombination repair in response to replication stress: significance in tumorigenesis and cancer therapy. Cell Biosci. PMID 23388117
- Tanaka T et al. (2007) Cytometry of ATM activation and histone H2AX phosphorylation to estimate extent of DNA damage induced by exogenous agents. Cytometry A. PMID 17622968
- Interthal H et al. (2005) Human Tdp1 cleaves a broad spectrum of substrates, including phosphoamide linkages. J Biol Chem. PMID 16141202
- Shao Z et al. (2012) Specific recognition of phosphorylated tail of H2AX by the tandem BRCT domains of MCPH1 revealed by complex structure. J. Struct. Biol.. PMID 22154951
- Bhattacharya A et al. (2000) Characterization of the biochemical properties of the human Upf1 gene product that is involved in nonsense-mediated mRNA decay. RNA. PMID 10999600
- Lupardus PJ et al. (2006) Phosphorylation of Xenopus Rad1 and Hus1 defines a readout for ATR activation that is independent of Claspin and the Rad9 carboxy terminus. Mol Biol Cell. PMID 16436514
- Gilmore-Hebert M et al. (2010) Interactions of ErbB4 and Kap1 connect the growth factor and DNA damage response pathways. Mol Cancer Res. PMID 20858735
- Ohashi A et al. (2005) Fanconi anemia complementation group D2 (FANCD2) functions independently of BRCA2- and RAD51-associated homologous recombination in response to DNA damage. J Biol Chem. PMID 15671039
- Carracedo A et al. (2011) The nuclear bodies inside out: PML conquers the cytoplasm. Curr Opin Cell Biol. PMID 21501958
- Musio A et al. (2005) SMC1 involvement in fragile site expression. Hum Mol Genet. PMID 15640246
- Stiff T et al. (2006) ATR-dependent phosphorylation and activation of ATM in response to UV treatment or replication fork stalling. EMBO J. PMID 17124492
- Littler DR et al. (2010) Structure of the FoxM1 DNA-recognition domain bound to a promoter sequence. Nucleic Acids Res. PMID 20360045
- Qiu J et al. (2002) Arginine residues 47 and 70 of human flap endonuclease-1 are involved in DNA substrate interactions and cleavage site determination. J Biol Chem. PMID 11986308
- Lee S et al. (2014) miR-543 and miR-590-3p regulate human mesenchymal stem cell aging via direct targeting of AIMP3/p18. Age (Dordr). PMID 25465621
- Yuan J et al. (2010) Focus on histone variant H2AX: to be or not to be. FEBS Lett. PMID 20493860
- Sarkaria JN et al. (1998) Inhibition of phosphoinositide 3-kinase related kinases by the radiosensitizing agent wortmannin. Cancer Res. PMID 9766667
- McNally BA et al. (2008) A role for cytoplasmic PML in cellular resistance to viral infection. PLoS One. PMID 18509536
- Zhou Y et al. (2013) DNA-dependent protein kinase regulates DNA end resection in concert with Mre11-Rad50-Nbs1 (MRN) and ataxia telangiectasia-mutated (ATM). J Biol Chem. PMID 24220101
- Nakamura AJ et al. (2010) The complexity of phosphorylated H2AX foci formation and DNA repair assembly at DNA double-strand breaks. Cell Cycle. PMID 20046100
- Ahn J et al. (2004) The Chk2 protein kinase. DNA Repair (Amst). PMID 15279791
- Rosen EM (2013) BRCA1 in the DNA damage response and at telomeres. Front Genet. PMID 23802008
- Schmidt U et al. (2008) Characterization of the interaction between the human DNA topoisomerase IIbeta-binding protein 1 (TopBP1) and the cell division cycle 45 (Cdc45) protein. Biochem J. PMID 17887956
- Zhang X et al. (2004) The Fanconi anemia proteins functionally interact with the protein kinase regulated by RNA (PKR). J Biol Chem. PMID 15299030
- Yu X et al. (2004) DNA damage-induced cell cycle checkpoint control requires CtIP, a phosphorylation-dependent binding partner of BRCA1 C-terminal domains. Mol Cell Biol. PMID 15485915
- Yarden RI et al. (2002) BRCA1 regulates the G2/M checkpoint by activating Chk1 kinase upon DNA damage. Nat Genet. PMID 11836499
- Kumar S et al. (2010) Cdk2 nitrosylation and loss of mitochondrial potential mediate NO-dependent biphasic effect on HL-60 cell cycle. Free Radic Biol Med. PMID 20079829
- Franks TM et al. (2010) Upf1 ATPase-dependent mRNP disassembly is required for completion of nonsense- mediated mRNA decay. Cell. PMID 21145460
- Johnson DG et al. (1994) Autoregulatory control of E2F1 expression in response to positive and negative regulators of cell cycle progression. Genes Dev. PMID 7958836
- Post SM et al. (2003) The human checkpoint Rad protein Rad17 is chromatin-associated throughout the cell cycle, localizes to DNA replication sites, and interacts with DNA polymerase epsilon. Nucleic Acids Res. PMID 14500819
- Firsanov DV et al. (2011) H2AX phosphorylation at the sites of DNA double-strand breaks in cultivated mammalian cells and tissues. Clin Epigenetics. PMID 22704343
- Sedukhina A et al. (2012) [BRCA1 and DNA damage response]. Seikagaku. PMID 22991823
- Singh N et al. (2012) Dual recognition of phosphoserine and phosphotyrosine in histone variant H2A.X by DNA damage response protein MCPH1. PNAS. PMID 22908299
- Smogorzewska A et al. (2007) Identification of the FANCI protein, a monoubiquitinated FANCD2 paralog required for DNA repair. Cell. PMID 17412408
- Zheng L et al. (2009) MRE11 complex links RECQ5 helicase to sites of DNA damage. Nucleic Acids Res. PMID 19270065
- Mordes DA et al. (2008) Activation of ATR and related PIKKs. Cell Cycle. PMID 18769153
- Gerhardt J et al. (2015) Human DNA helicase B interacts with the replication initiation protein Cdc45 and facilitates Cdc45 binding onto chromatin. Exp Cell Res. PMID 25933514
- Gregson HC et al. (2002) Localization of human SMC1 protein at kinetochores. Chromosome Res. PMID 12199140
- Hammarsten O et al. (1998) DNA-dependent protein kinase: DNA binding and activation in the absence of Ku. Proc Natl Acad Sci U S A. PMID 9435225
- Chen MS et al. (2003) Chk1 kinase negatively regulates mitotic function of Cdc25A phosphatase through 14-3-3 binding. Mol Cell Biol. PMID 14559997
- Nishijo K et al. (2004) Mutation analysis of the RECQL4 gene in sporadic osteosarcomas. Int J Cancer. PMID 15221963
- Kannouche PL et al. (2004) Interaction of human DNA polymerase eta with monoubiquitinated PCNA: a possible mechanism for the polymerase switch in response to DNA damage. Mol Cell. PMID 15149598
- Doil C et al. (2009) RNF168 binds and amplifies ubiquitin conjugates on damaged chromosomes to allow accumulation of repair proteins. Cell. PMID 19203579
- Takata K et al. (2006) Human DNA polymerase N (POLN) is a low fidelity enzyme capable of error-free bypass of 5S-thymine glycol. J Biol Chem. PMID 16787914
- Khanna KK et al. (1993) Ionizing radiation and UV induction of p53 protein by different pathways in ataxia-telangiectasia cells. Oncogene. PMID 8247533
- Stucki M et al. (2005) MDC1 directly binds phosphorylated histone H2AX to regulate cellular responses to DNA double-strand breaks. Cell. PMID 16377563
- Sanchez Y et al. (1997) Conservation of the Chk1 checkpoint pathway in mammals: linkage of DNA damage to Cdk regulation through Cdc25. Science. PMID 9278511
- Banin S et al. (1998) Enhanced phosphorylation of p53 by ATM in response to DNA damage. Science. PMID 9733514
- Zheng L et al. (2005) Novel function of the flap endonuclease 1 complex in processing stalled DNA replication forks. EMBO Rep. PMID 15592449
- Cui S et al. (2003) Characterization of the DNA-unwinding activity of human RECQ1, a helicase specifically stimulated by human replication protein A. J Biol Chem. PMID 12419808
- Liu S et al. (2013) Nek1 kinase associates with ATR-ATRIP and primes ATR for efficient DNA damage signaling. Proc Natl Acad Sci U S A. PMID 23345434
- Kim SA et al. (2005) Polo-like kinase 1 phosphorylates heat shock transcription factor 1 and mediates its nuclear translocation during heat stress. J Biol Chem. PMID 15661742
- Waisfisz Q et al. (1999) A physical complex of the Fanconi anemia proteins FANCG/XRCC9 and FANCA. Proc Natl Acad Sci U S A. PMID 10468606
- Chen K et al. (2007) Polymorphic TP53BP1 and TP53 gene interactions associated with risk of squamous cell carcinoma of the head and neck. Clin Cancer Res. PMID 17634560
- Ward JF (1991) DNA damage and repair. Basic Life Sci. PMID 1811480
- Smirnova E et al. (2005) The human checkpoint sensor and alternative DNA clamp Rad9-Rad1-Hus1 modulates the activity of DNA ligase I, a component of the long-patch base excision repair machinery. Biochem J. PMID 15871698
- Erdile LF et al. (1991) Characterization of a cDNA encoding the 70-kDa single-stranded DNA-binding subunit of human replication protein A and the role of the protein in DNA replication. J Biol Chem. PMID 2050703
- Gradia S et al. (1999) hMSH2-hMSH6 forms a hydrolysis-independent sliding clamp on mismatched DNA. Mol Cell. PMID 10078208
- Vignard J et al. . PMID 23849169
- Lee J et al. (2007) The Rad9-Hus1-Rad1 checkpoint clamp regulates interaction of TopBP1 with ATR. J Biol Chem. PMID 17636252
- Ou YH et al. (2005) p53 C-terminal phosphorylation by CHK1 and CHK2 participates in the regulation of DNA-damage-induced C-terminal acetylation. Mol Biol Cell. PMID 15659650
- Yavuzer U et al. (1998) DNA end-independent activation of DNA-PK mediated via association with the DNA-binding protein C1D. Genes Dev. PMID 9679063
- St Onge RP et al. (1999) The human G2 checkpoint control protein hRAD9 is a nuclear phosphoprotein that forms complexes with hRAD1 and hHUS1. Mol Biol Cell. PMID 10359610
- Pichierri P et al. (2004) The DNA crosslink-induced S-phase checkpoint depends on ATR-CHK1 and ATR-NBS1-FANCD2 pathways. EMBO J. PMID 14988723
- Sims JJ et al. (2009) Linkage-specific avidity defines the lysine 63-linked polyubiquitin-binding preference of rap80. Mol Cell. PMID 19328070
- Saha P et al. (1998) The human homolog of Saccharomyces cerevisiae CDC45. J Biol Chem. PMID 9660782
- Kumar PP et al. (2007) Functional interaction between PML and SATB1 regulates chromatin-loop architecture and transcription of the MHC class I locus. Nat Cell Biol. PMID 17173041
- Harris N et al. (1986) Molecular basis for heterogeneity of the human p53 protein. Mol Cell Biol. PMID 3025664
- Kang T et al. (2012) AIMP3/p18 controls translational initiation by mediating the delivery of charged initiator tRNA to initiation complex. J Mol Biol. PMID 22867704
- Phan RT et al. (2005) BCL6 interacts with the transcription factor Miz-1 to suppress the cyclin-dependent kinase inhibitor p21 and cell cycle arrest in germinal center B cells. Nat Immunol. PMID 16142238
- Kassube SA et al. (2013) Structural mimicry in transcription regulation of human RNA polymerase II by the DNA helicase RECQL5. Nat Struct Mol Biol. PMID 23748380
- Blattner C et al. (Mol Cell Biol) Hypophosphorylation of Mdm2 augments p53 stability. 2002. PMID 12167711
- Salomoni P et al. (2011) The role of PML in the nervous system. Mol Neurobiol. PMID 21161613
- Sabatel H et al. (2011) Importance of PIKKs in NF-κB activation by genotoxic stress. Biochem Pharmacol. PMID 21872579
- Allerston CK et al. (2015) The structures of the SNM1A and SNM1B/Apollo nuclease domains reveal a potential basis for their distinct DNA processing activities. Nucleic Acids Res. PMID 26582912
- Yuan J et al. (2002) Cooperative phosphorylation including the activity of polo-like kinase 1 regulates the subcellular localization of cyclin B1. Oncogene. PMID 12447691
- Goodhead DT (1989) The initial physical damage produced by ionizing radiations. Int J Radiat Biol. PMID 2573657
- Lou Z et al. (2004) MDC1 regulates DNA-PK autophosphorylation in response to DNA damage. J Biol Chem. PMID 15377652
- Yan S et al. (2009) TopBP1 and DNA polymerase alpha-mediated recruitment of the 9-1-1 complex to stalled replication forks: implications for a replication restart-based mechanism for ATR checkpoint activation. Cell Cycle. PMID 19652550
- Shen B et al. (1996) Essential amino acids for substrate binding and catalysis of human flap endonuclease 1. J Biol Chem. PMID 8621570
- Saville MK et al. (2004) Regulation of p53 by the ubiquitin-conjugating enzymes UbcH5B/C in vivo. J Biol Chem. PMID 15280377
- Mascle X et al. (2003) Point mutations in BCL6 DNA-binding domain reveal distinct roles for the six zinc fingers. Biochem Biophys Res Commun. PMID 12504096
- Shen TH et al. (2006) The mechanisms of PML-nuclear body formation. Mol Cell. PMID 17081985
- Schweitzer A et al. (2016) Structure of the human 26S proteasome at a resolution of 3.9 Å. Proc Natl Acad Sci U S A. PMID 27342858
- Huang J et al. (1999) The disappearance of cyclin B at the end of mitosis is regulated spatially in Drosophila cells. EMBO J. PMID 10205172
- Stucki M et al. (2006) gammaH2AX and MDC1: anchoring the DNA-damage-response machinery to broken chromosomes. DNA Repair (Amst). PMID 16531125
- Sy SM et al. (2009) PALB2 is an integral component of the BRCA complex required for homologous recombination repair. Proc Natl Acad Sci U S A. PMID 19369211
- Pollok S et al. (2007) Human Cdc45 is a proliferation-associated antigen. FEBS J. PMID 17608804
- Venere M et al. (2007) Phosphorylation of ATR-interacting protein on Ser239 mediates an interaction with breast-ovarian cancer susceptibility 1 and checkpoint function. Cancer Res. PMID 17616665
- Wang AT et al. (2015) A Dominant Mutation in Human RAD51 Reveals Its Function in DNA Interstrand Crosslink Repair Independent of Homologous Recombination. Mol Cell. PMID 26253028
- Kim ST et al. (1999) Substrate specificities and identification of putative substrates of ATM kinase family members. J Biol Chem. PMID 10608806
- Fu Z et al. (2008) Plk1-dependent phosphorylation of FoxM1 regulates a transcriptional programme required for mitotic progression. Nat Cell Biol. PMID 19160488
- Neganova I et al. (2011) An important role for CDK2 in G1 to S checkpoint activation and DNA damage response in human embryonic stem cells. Stem Cells. PMID 21319273
- Xia B et al. (2006) Control of BRCA2 cellular and clinical functions by a nuclear partner, PALB2. Mol Cell. PMID 16793542
- Lucena R et al. (2005) ATR-FT-IR membrane-based sensor for integrated microliquid-liquid extraction and detection. Anal Chem. PMID 16285702
- Wong RW et al. (2008) Cohesin subunit SMC1 associates with mitotic microtubules at the spindle pole. Proc Natl Acad Sci USA. PMID 18832153
- Lee JH et al. (2007) Stabilization and activation of p53 induced by Cdk5 contributes to neuronal cell death. J Cell Sci. PMID 17591690
- Woods WG et al. (1982) Normal repair of gamma radiation-induced single-strand and double-strand DNA breaks in retinoblastoma fibroblasts. Biochim Biophys Acta. PMID 7115720
- Rajendra R et al. (2004) Topors functions as an E3 ubiquitin ligase with specific E2 enzymes and ubiquitinates p53. J Biol Chem. PMID 15247280
- Gerlitz G (2010) HMGNs, DNA repair and cancer. Biochim Biophys Acta. PMID 20004154
- Bereshchenko OR et al. (2002) Acetylation inactivates the transcriptional repressor BCL6. Nat Genet. PMID 12402037
- Garcia-Cruz R et al. (2010) Dynamics of cohesin proteins REC8, STAG3, SMC1 beta and SMC3 are consistent with a role in sister chromatid cohesion during meiosis in human oocytes. Hum Reprod. PMID 20634189
- Garg R et al. (2004) Chromatin association of rad17 is required for an ataxia telangiectasia and rad-related kinase-mediated S-phase checkpoint in response to low-dose ultraviolet radiation. Mol Cancer Res. PMID 15235112
- Su TT et al. (2000) Activating the DNA damage checkpoint in a developmental context. Curr Biol. PMID 10679321
- Roberts SA et al. (2010) Ku is a 5'-dRP/AP lyase that excises nucleotide damage near broken ends. Nature. PMID 20383123
- Baynton K et al. (2003) WRN interacts physically and functionally with the recombination mediator protein RAD52. J Biol Chem. PMID 12750383
- de Jager M et al. (2001) Human Rad50/Mre11 is a flexible complex that can tether DNA ends. Mol Cell. PMID 11741547
- Paull TT et al. (1998) The 3' to 5' exonuclease activity of Mre 11 facilitates repair of DNA double-strand breaks. Mol Cell. PMID 9651580
- Richie CT et al. (2002) hSnm1 colocalizes and physically associates with 53BP1 before and after DNA damage. Mol Cell Biol. PMID 12446782
- Hydbring P et al. (2010) Phosphorylation by Cdk2 is required for Myc to repress Ras-induced senescence in cotransformation. Proc Natl Acad Sci U S A. PMID 19966300
- Huertas P et al. (2009) Human CtIP mediates cell cycle control of DNA end resection and double strand break repair. J Biol Chem. PMID 19202191
- Sørensen CS et al. (2003) Chk1 regulates the S phase checkpoint by coupling the physiological turnover and ionizing radiation-induced accelerated proteolysis of Cdc25A. Cancer Cell. PMID 12676583
- Yamane K et al. (2003) Both DNA topoisomerase II-binding protein 1 and BRCA1 regulate the G2-M cell cycle checkpoint. Cancer Res. PMID 12810625
- Yin J et al. (2005) BLAP75, an essential component of Bloom's syndrome protein complexes that maintain genome integrity. EMBO J. PMID 15775963